MapMan bin: Vesicle trafficking > Golgi-ER retrograde trafficking > vesicle tethering > COG tethering complex > component COG5
Species: Panicum hallii
Database: MapMan bin assignment (PLAZA 5.0)
Identifier: 22.2.3.1.5
Parent bin: Vesicle trafficking > Golgi-ER retrograde trafficking > vesicle tethering > COG tethering complex

Genes assigned to this bin (1):
- Pahal.3G301200
